# Lysosome - Streptomyces chengbuensis
KEGG pathway sche04142
Organism: Streptomyces chengbuensis (Prokaryotes > Bacteria > Actinomycetota > Streptomyces)
Genes are placed on KEGG's reference pathway by orthology. The organism may not use every step.
Class: Cellular Processes > Transport and catabolism

Genes
- QRN89_04340: TMEM175 family protein [K24915]
- QRN89_12460: beta-N-acetylhexosaminidase [K12373; EC 3.2.1.52]
- QRN89_13250: beta-N-acetylhexosaminidase [K12373; EC 3.2.1.52]
- QRN89_21465: glycoside hydrolase family 20 protein [K12373; EC 3.2.1.52]
- QRN89_11960: beta-N-acetylglucosaminidase domain-containing protein [K01197; EC 3.2.1.35]
